N(7)-methylguanine-tRNA biosynthesis in Franconibacter pulveris

Class: tRNA modification. Proteins placed by automatic annotation (unreviewed entries).

Member: tRNA (guanine(46)-N(7))-methyltransferase (EC 2.1.1.33). Genes: trmB (ACH50_10830, A0A0J8VNT1)
  guanosine(46) in tRNA + S-adenosyl-L-methionine = N(7)-methylguanosine(46) in tRNA + S-adenosyl-L-homocysteine [RHEA:42708]
